Regulon: LOC101496212 targets
Species: Cicer arietinum
Database: PlantRegMap
Product: ethylene-responsive transcription factor 1B-like
Method: promoter motif matches that lie in conserved elements or pass the FunTFBS conservation filter

Targets with a functional binding site (FunTFBS) (147):
LOC101504040, LOC101488810, LOC101514793, LOC101504371, LOC101495724, LOC101491856, LOC101494456, LOC101503117, LOC101503493, LOC105851567, LOC101492838, LOC101506215, LOC101497186, LOC101496450, LOC101493675, LOC101502054, LOC101510934, LOC101497064, LOC101502386, LOC101512637, LOC101508883, LOC101490808, LOC105851696, LOC101514532, LOC101507366,
LOC101492476, LOC101510201, LOC101514283, LOC101495005, LOC105852599, LOC101497382, LOC101488713, LOC101515653, LOC101496094, LOC101490730, LOC101501799, LOC101512651, LOC101509202, LOC101504344, LOC101504849, LOC101493735, LOC101504824, LOC101502490, LOC101499765, LOC101504639, LOC105851123, LOC101503260, LOC105851863, LOC101508122, LOC101491032,
LOC101512516, LOC101504264, LOC101494080, LOC101498188, LOC101506689, LOC101510277, LOC101507644, LOC101496751, LOC101490765, LOC101500827, LOC101491838, LOC101510354, LOC101490811, LOC101497886, LOC101514864, LOC101497781, TRNAM-CAU, TRNAV-AAC, LOC101512002, LOC101497236, LOC101507556, LOC101500442, LOC101493787, LOC101511580, LOC101506092,
LOC101488755, LOC101489595, LOC101505711, LOC101501295, LOC101496409, LOC101503778, LOC101493737, LOC101509750, LOC101492326, LOC101502933, LOC101496090, LOC101512983, LOC101492180, LOC105852788, LOC101494847, LOC101490393, LOC101515279, LOC101488993, LOC101509243, LOC101499040, LOC101497361, LOC101509278, LOC101503746, LOC101497644, LOC101515775,
LOC101502896, LOC101501561, LOC101488243, LOC101512607, LOC101510728, LOC101488350, LOC101491632, LOC101489733, LOC101511205, LOC101505725, LOC101503595, LOC101513864, LOC101500133, LOC101509022, LOC101509328, LOC101492096, LOC101490139, LOC101505883, LOC101505413, LOC101492707, LOC101497213, LOC101509720, LOC101498580, LOC101509226, MPK1,
LOC101496365, LOC101503256, LOC101491887, LOC101494574, LOC101504896, LOC101502312, LOC101513365, LOC101493494, LOC101488662, LOC101488441, LOC101506676, LOC101515355, LOC101511829, LOC101515097, LOC101511151, LOC101501438, LOC101490035, LOC105852952, LOC101493167, LOC101503444, LOC101501132, LOC101506052

Targets with a motif in a conserved element (394):
LOC101515365, LOC101509194, LOC101507998, LOC101509965, LOC101498512, LOC105851647, LOC101504254, LOC101506546, LOC101492649, LOC101508816, LOC105851888, LOC101510649, LOC101509534, LOC101503743, LOC101495557, LOC101495359, LOC101508791, LOC101498636, LOC105852372, LOC101514911, LOC101515418, LOC101509449, LOC101504832, LOC101513994, LOC101493917,
LOC101491845, LOC105851060, LOC101506895, LOC101498465, LOC101494241, LOC101501493, LOC101509273, LOC101500469, LOC101494646, LOC101498776, LOC101510700, LOC101506688, LOC101499031, LOC101508426, LOC105851407, LOC101506669, LOC101512134, LOC101502696, LOC101509536, LOC101506287, LOC105852154, LOC101498757, LOC101488363, LOC101498917, LOC101502150,
LOC101499450, LOC101497623, LOC101489193, LOC101495126, LOC101515467, LOC101492840, LOC101512225, LOC101494576, LOC105851522, LOC101514011, LOC105851928, LOC101514376, LOC101492944, LOC101502158, LOC105852085, LOC101510949, LOC101505371, LOC101488353, LOC105851902, LOC101508361, LOC101512669, LOC101489410, LOC101494313, LOC101497380, LOC105852674,
LOC101509951, LOC101507041, LOC101513217, LOC101512478, LOC105852280, LOC101494893, LOC101492947, LOC101492261, LOC101503089, LOC101502637, LOC101506059, LOC101498035, LOC101506332, LOC101508414, LOC101491383, LOC101505712, LOC101496567, LOC101512129, LOC101509763, LOC105851826, LOC101504296, LOC101505710, LOC101504716, LOC101509341, LOC101503190,
LOC101511952, LOC101490189, LOC105852296, LOC101507060, LOC101506140, LOC101488321, LOC101504786, LOC101489718, LOC101505111, LOC101497257, LOC101497098, TRNAT-AGU, LOC105851834, LOC101492352, LOC101513189, LOC101488659, psaC, LOC101491363, LOC105852014, LOC101495214, LOC101496131, LOC101494933, LOC101501914, LOC101508861, LOC101510946,
LOC101497655, LOC101515606, LOC101511934, LOC101494932, LOC101490289, LOC101497375, LOC101504405, LOC101502888, LOC105851520, LOC101514451, LOC101506717, LOC101507744, LOC101489548, LOC101501285, LOC101513759, LOC101506999, LOC101489214, LOC101513120, LOC101511490, LOC101494956, LOC101512420, LOC101493955, LOC101510245, LOC101503352, LOC101489254,
LOC101504178, LOC101504196, LOC101503142, LOC101509338, LOC101496260, LOC101502532, LOC101501911, LOC101492626, LOC101493733, LOC105852294, LOC101492419, LOC101505098, LOC101497210, LOC101503479, LOC101493510, LOC101496695, LOC101495215, LOC101495470, LOC101503700, LOC101495346, LOC101503507, LOC101494698, LOC101491023, TRNAK-CUU, LOC101498104,
LOC101513782, LOC105852854, LOC101497214, LOC101494695, LOC101495166, LOC101503317, LOC101501834, LOC101512397, LOC101498435, TRNAL-AAG, LOC101513767, LOC101511321, LOC101491677, LOC101506597, LOC101506218, LOC101505220, LOC101502541, LOC101489642, LOC105852502, LOC101498299, UGT73F5, LOC101497764, LOC101510958, LOC101502900, LOC101503386,
LOC101501021, LOC101498740, LOC101514274, LOC101511385, LOC101491379, LOC101502969, LOC101488788, LOC101514900, LOC101500515, LOC101488493, LOC101490634, LOC101513807, LOC105852305, LOC105852764, LOC101490733, LOC101491655, LOC101488265, LOC101506738, LOC101490756, CiarC_r002, LOC101492251, LOC101495046, LOC101508917, LOC101502970, LOC101503502,
LOC101500803, LOC101512215, LOC101495969, TRNAY-GUA, LOC101505508, LOC101499173, LOC101494824, LOC101509200, LOC101514205, LOC101505372, LOC105852262, LOC101492065, LOC101515615, LOC101514069, LOC105852837, LOC101505211, LOC101501956, LOC101489670, LOC101497139, LOC101489728, LOC101506173, LOC101508941, LOC101508472, LOC101493587, LOC101502359,
LOC101497241, LOC105851913, LOC101497666, LOC101500550, LOC101512723, LOC101499883, NAC5, LOC101513061, TRNAK-UUU, LOC105852954, LOC101507531, TRNAD-GUC, LOC101496352, LOC101498761, LOC101495522, LOC101496737, LOC101501302, LOC101506612, LOC105853090, LOC101492165, LOC101506594, LOC101494746, LOC101504554, LOC101502040, LOC101495896,
LOC101500127, LOC101490686, LOC101514667, LOC101495499, LOC101511453, LOC105851250, LOC101507926, LOC101512171, LOC101505154, LOC101491279, psbC, LOC101503030, LOC101514201, LOC101498321, LOC101493964, LOC101499396, LOC101501090, LOC101502144, LOC101491010, LOC101501466, LOC101515152, LOC101490399, LOC101495136, LOC101501982, LOC101492520,
LOC101505052, LOC105851218, LOC101505156, LOC101505470, LOC101510453, LOC101510794, LOC101510757, LOC101497418, LOC101492105, LOC101504872, LOC101505628, LOC105852535, LOC101508878, LOC101496756, LOC101497638, LOC101492288, LOC101501156, LOC101513399, LOC105852840, LOC101496856, LOC101497422, CiarC_r004, LOC101501151, LOC101512189, LOC101500014,
LOC101500694, LOC101501532, LOC101511210, CiarC_r001, LOC101510056, LOC101503158, LOC105851254, LOC105852838, LOC101495790, LOC101500329, LOC101492297, LOC101510059, LOC105851272, LOC105852688, LOC101498148, LOC101504775, LOC101513913, LOC101498497, LOC105851047, LOC101494725, LOC101512075, TRNAR-ACG, LOC101503626, LOC101492918, LOC101511069,
LOC105852822, LOC101491681, LOC101508025, LOC101494586, LOC101495684, LOC101508223, LOC101512881, LOC101514189, LOC101514374, LOC101510721, LOC101494578, LOC105852666, LOC101515761, LOC101502242, LOC101511502, LOC101512551, LOC101490232, LOC101515269, trnR-ACG, LOC101508867, LOC101500285, LOC101514998, LOC101504894, LOC101494794, LOC101495135,
LOC101514273, TRNAE-CUC, LOC101509320, LOC105851145, LOC101512329, LOC101494174, LOC101501795, LOC101493611, LOC101492536, LOC105853024, LOC101492573, LOC101505113, LOC101505792, LOC101515261, LOC101503102, LOC101490739, LOC101515166, LOC105851079, LOC101507683
